Murein Recycling in Bartonella apis BBC0122
Subsystem of EMBL GEMs Bartonella apis BBC0122, a genome-scale metabolic model of Bartonella apis BBC0122. It holds 24 reactions and 10 genes.
The model file names no subsystems; reactions are grouped by the subsystem or pathway that their identifiers have in BiGG, VMH, KEGG or MetaCyc, so a group may be only a fragment of its pathway.

- H2O + Two disacharide linked murein units, pentapeptide crosslinked tetrapeptide (A2pm->D-ala) (middle of chain) -> Two linked disacharide pentapeptide and tetrapeptide murein units (uncrosslinked, middle of chain) in the periplasm. Murein D,D-endopeptidase (murein5px4p) (periplasm), encoded by WP_077993324.1.
- H2O + Three disacharide linked murein units (tetrapeptide crosslinked tetrapeptide (A2pm->D-ala) & tetrapeptide corsslinked tetrapeptide (A2pm->D-ala)) (middle of chain) -> Three disacharide linked murein units (tetrapeptide crosslinked tetrapeptide (A2pm->D-ala), one uncrosslinked tetrapaptide) (middle of chain) in the periplasm. Murein D,D-endopeptidase (murein4px4px4p) (periplasm), encoded by WP_077993324.1.
- Three disacharide linked murein units (tetrapeptide crosslinked tetrapeptide (A2pm->D-ala), one uncrosslinked tetrapaptide) (middle of chain) -> N-Acetyl-D-glucosamine(anhydrous)N-Acetylmuramyl-tetrapeptide + Two disacharide linked murein units, tetrapeptide corsslinked tetrapeptide (A2pm->D-ala) (middle of chain) in the periplasm. Murein lytic transglycosylase (murein4px4p4p) (periplasm), encoded by WP_077991170.1 or WP_077991635.1 or WP_077993306.1 or WP_077993472.1.
- N-Acetyl-D-glucosamine(anhydrous)N-Acetylmuramyl-tetrapeptide + H2O -> L-alanine-D-glutamate-meso-2,6-diaminoheptanedioate-D-alanine + N-Acetyl-D-glucosamine(anhydrous)N-Acetylmuramic acid in the periplasm. N-Acetyl-D-glucosamine(anhydrous)N-Acetylmuramyl-tetrapeptide amidase (periplasm), encoded by WP_077994533.1.
- ATP [cytosol] + H2O [cytosol] + L-alanine-D-glutamate-meso-2,6-diaminoheptanedioate-D-alanine [periplasm] -> L-alanine-D-glutamate-meso-2,6-diaminoheptanedioate-D-alanine [cytosol] + ADP [cytosol] + H+ [cytosol] + Phosphate [cytosol]. Tetrapeptide (LalaDgluMdapDala) transport via ABC system (periplasm), no gene assigned.
- L-alanine-D-glutamate-meso-2,6-diaminoheptanedioate-D-alanine + H2O -> L-alanine-D-glutamate-meso-2,6-diaminoheptanedioate + D-Alanine in the cytosol. Tetrapeptide L,D-carboxypeptidase, no gene assigned.
- L-alanine-D-glutamate-meso-2,6-diaminoheptanedioate + ATP + UDP-N-acetylmuramate -> ADP + H+ + Phosphate + UDP-N-acetylmuramoyl-L-alanyl-D-gamma-glutamyl-meso-2,6-diaminopimelate in the cytosol. UDP-N-acetylmuramate:L-alanyl-gamma-D-glutamyl-meso-diaminopimelate ligase, no gene assigned.
- N-Acetyl-D-glucosamine(anhydrous)N-Acetylmuramic acid [periplasm] + H+ [periplasm] -> N-Acetyl-D-glucosamine(anhydrous)N-Acetylmuramic acid [cytosol] + H+ [cytosol]. GlcNAc-anhMurNAc transport in via proton symport (periplasm), encoded by WP_077993511.1.
- N-Acetyl-D-glucosamine(anhydrous)N-Acetylmuramic acid + H2O -> N-Acetyl-D-glucosamine + 1,6-anhydrous-N-Acetylmuramate in the cytosol. N-Acetyl-D-glucosamine(anhydrous)N-Acetylmuramyl beta -1,4-N-acetylglucosaminidase, encoded by WP_077991778.1.
- N-Acetyl-D-glucosamine + ATP -> N-Acetyl-D-glucosamine 6-phosphate + ADP + H+ in the cytosol. N-acetylglucosamine kinase (EC 2.7.1.59), no gene assigned.
- 1,6-anhydrous-N-Acetylmuramate + ATP + H2O -> N-acetylmuramate 6-phosphate + ADP + H+ in the cytosol. 1,6-anhydrous-N-Acetylmuramate kinase, encoded by WP_077992082.1.
- N-Acetyl-D-glucosamine(anhydrous)N-Acetylmuramyl-tetrapeptide [periplasm] + H+ [periplasm] -> N-Acetyl-D-glucosamine(anhydrous)N-Acetylmuramyl-tetrapeptide [cytosol] + H+ [cytosol]. GlcNAc-anhMurNAc tetrapeptide transport in via proton symport (periplasm), encoded by WP_077993511.1.
- N-Acetyl-D-glucosamine(anhydrous)N-Acetylmuramyl-tetrapeptide + H2O -> L-alanine-D-glutamate-meso-2,6-diaminoheptanedioate-D-alanine + N-Acetyl-D-glucosamine(anhydrous)N-Acetylmuramic acid in the cytosol. N-Acetyl-D-glucosamine(anhydrous)N-Acetylmuramyl-tetrapeptide amidase, encoded by WP_077992790.1.
- N-Acetyl-D-glucosamine(anhydrous)N-Acetylmuramyl-tetrapeptide + H2O -> N-Acetyl-D-glucosamine + 1,6-anhydrous-N-Acetylmuramyl-tetrapeptide in the cytosol. N-Acetyl-D-glucosamine(anhydrous)N-Acetylmuramyl-tetrapeptide beta -1,4-N-acetylglucosaminidase, encoded by WP_077991778.1.
- 1,6-anhydrous-N-Acetylmuramyl-tetrapeptide + H2O -> L-alanine-D-glutamate-meso-2,6-diaminoheptanedioate-D-alanine + 1,6-anhydrous-N-Acetylmuramate in the cytosol. Anhydrous-N-Acetylmuramyl-tetrapeptide amidase, encoded by WP_077992790.1.
- H2O + Two disacharide linked murein units, tetrapeptide corsslinked tetrapeptide (A2pm->D-ala) (middle of chain) -> Two linked disacharide tetrapeptide murein units (uncrosslinked, middle of chain) in the periplasm. Murein D,D-endopeptidase (murein4px4p) (periplasm), encoded by WP_077993324.1.
- Two linked disacharide tetrapeptide murein units (uncrosslinked, middle of chain) -> 2 N-Acetyl-D-glucosamine(anhydrous)N-Acetylmuramyl-tetrapeptide in the periplasm. Murein lytic transglycosylase (murein4p4p) (periplasm), encoded by WP_077991170.1 or WP_077991635.1 or WP_077993306.1 or WP_077993472.1.
- Two linked disacharide tetrapeptide and tripeptide murein units (uncrosslinked, middle of chain) -> N-Acetyl-D-glucosamine(anhydrous)N-Acetylmuramyl-tripeptide + N-Acetyl-D-glucosamine(anhydrous)N-Acetylmuramyl-tetrapeptide in the periplasm. Murein lytic transglycosylase (murein4p3p) (periplasm), encoded by WP_077991170.1 or WP_077991635.1 or WP_077993306.1 or WP_077993472.1.
- N-Acetyl-D-glucosamine(anhydrous)N-Acetylmuramyl-tripeptide + H2O -> L-alanine-D-glutamate-meso-2,6-diaminoheptanedioate + N-Acetyl-D-glucosamine(anhydrous)N-Acetylmuramic acid in the periplasm. N-Acetyl-D-glucosamine(anhydrous)N-Acetylmuramyl-tripeptide amidase (periplasm), encoded by WP_077994533.1.
- N-Acetyl-D-glucosamine(anhydrous)N-Acetylmuramyl-tripeptide [periplasm] + H+ [periplasm] -> N-Acetyl-D-glucosamine(anhydrous)N-Acetylmuramyl-tripeptide [cytosol] + H+ [cytosol]. GlcNAc-anhMurNAc tripeptide transport in via proton symport (periplasm), encoded by WP_077993511.1.
- N-Acetyl-D-glucosamine(anhydrous)N-Acetylmuramyl-tripeptide + H2O -> L-alanine-D-glutamate-meso-2,6-diaminoheptanedioate + N-Acetyl-D-glucosamine(anhydrous)N-Acetylmuramic acid in the cytosol. N-Acetyl-D-glucosamine(anhydrous)N-Acetylmuramyl-tripeptide amidase, encoded by WP_077992790.1.
- N-Acetyl-D-glucosamine(anhydrous)N-Acetylmuramyl-tripeptide + H2O -> N-Acetyl-D-glucosamine + 1,6-anhydrous-N-Acetylmuramyl-tripeptide in the cytosol. N-Acetyl-D-glucosamine(anhydrous)N-Acetylmuramyl-tripeptide beta -1,4-N-acetylglucosaminidase, encoded by WP_077991778.1.
- 1,6-anhydrous-N-Acetylmuramyl-tripeptide + H2O -> L-alanine-D-glutamate-meso-2,6-diaminoheptanedioate + 1,6-anhydrous-N-Acetylmuramate in the cytosol. Anhydrous-N-Acetylmuramyl-tripeptide amidase, encoded by WP_077992790.1.
- Two linked disacharide tripeptide murein units (uncrosslinked, middle of chain) -> 2 N-Acetyl-D-glucosamine(anhydrous)N-Acetylmuramyl-tripeptide in the periplasm. Murein lytic transglycosylase (murein3p3p) (periplasm), encoded by WP_077991170.1 or WP_077991635.1 or WP_077993306.1 or WP_077993472.1.